# Carbon fixation pathways in prokaryotes - Pyrobaculum calidifontis
KEGG pathway pcl00720
Organism: Pyrobaculum calidifontis (Prokaryotes > Archaea > Thermoproteota > Pyrobaculum)
Projected from a reference pathway through KEGG orthologs, so not all of it need apply to this organism.
Class: Metabolism > Energy metabolism

Carbon fixation is an important pathway for autotrophs living in various environments. Plants and cyanobacteria fix CO2 as organic compounds using solar energy mainly by the reductive pentose phosphate cycle (also called Calvin cycle, Calvin-Benson cycle, or Calvin-Benson-Bassham cycle). There are, at least, five additional carbon fixation pathways known to exist in autotrophic bacteria and archaea, which differ in reducing compounds, energy source, and oxygen sensitivity of enzymes. (i) The reductive citric acid cycle (Arnon-Buchanan cycle) is found in microaerophiles and anaerobes, such as green sulfur bacteria. In one complete turn of this cycle, four molecules of CO2 are fixed by the enzymes that are sensitive to oxygen, resulting in the production of one molecule of oxaloacetate, which is itself an intermediate of the cycle. (ii) The reductive acetyl-CoA pathway (Wood-Ljungdahl pathway) is found in strictly anaerobic bacteria and archaea (Proteobacteria, Planctomycetes, Spirochaetes, and Euryarchaeota), some of which are methane-forming. A bifunctional enzyme, carbon monoxide dehydrogenase/acetyl-CoA synthase, catalyzes the reactions from CO2 to CO and from CO2 to a methyl group, and then to generate acetyl-CoA. (iii) The 3-hydroxypropionate bicycle is found in some green non-sulphur bacteria of the family Chloroflexaceae. In one complete turn of this bicycle, three molecules of bicarbonate are converted into one molecule of pyruvate. In addition, this bicycle provides the secondary benefit of useful intermediates for biosynthesis: acetyl-CoA, glyoxylate, and succinyl-CoA. (iv) The hydroxypropionate-hydroxybutyrate cycle is found in aerobic Crenarchaeota, Acidianus, Metallosphaera, and Sulfolobales. Some of the intermediates and the carboxylation reactions are the same as in the 3-hydroxypropionate bicycle. One complete turn of this cycle generates two molecules of acetyl-CoA, one of which is reutilized in the the cycle and the other is removed for cell material biosynthesis. (v) The dicarboxylate-hydroxybutyrate cycle was named after its intermediates: succinate (a kind of dicarboxylate) and hydroxybutyrate. This cycle has been found only in Ignicoccus hospitals, a strictly anaerobic hyperthermophilic archaea. Recent genome study suggests that this cycle may exist in Desulfurococcales (to which Ignicoccus belongs) and Thermoproteales (a taxon close to the origin of archaea). The first half of the cycle, from acetyl-CoA to succinate-CoA, corresponds to the reductive citric acid cycle and the latter half of the cycle, from succinate-CoA to two molecules of acetyl-CoA, corresponds to the hydroxypropionate-hydroxybutyrate cycle.

[Dicarboxylate-hydroxybutyrate cycle (module M00374, complete in this genome)]
1. Acetyl-CoA => Pyruvate. 2 Reduced ferredoxin + Acetyl-CoA + CO2 + 2 H+ <=> 2 Oxidized ferredoxin + Pyruvate + CoA (R01196, EC 1.2.7.1, 1.2.7.11). Catalysed by pyruvate ferredoxin oxidoreductase alpha subunit: Pcal_0667, Pcal_1769, Pcal_2051; pyruvate ferredoxin oxidoreductase beta subunit: Pcal_2050, Pcal_0668, Pcal_1770; pyruvate ferredoxin oxidoreductase delta subunit: Pcal_1768, Pcal_0666; pyruvate ferredoxin oxidoreductase gamma subunit: Pcal_2052, Pcal_0665, Pcal_1767; 2-oxoglutarate/2-oxoacid ferredoxin oxidoreductase subunit alpha: Pcal_0561, Pcal_0108; 2-oxoglutarate/2-oxoacid ferredoxin oxidoreductase subunit beta: Pcal_0107, Pcal_0560.
2. Pyruvate => Phosphoenolpyruvate. ATP + Pyruvate + H2O <=> AMP + Phosphoenolpyruvate + Orthophosphate (R00199, EC 2.7.9.2). Catalysed by pyruvate, water dikinase: Pcal_0313.
3. Phosphoenolpyruvate => Oxaloacetate. Orthophosphate + Oxaloacetate <=> H2O + Phosphoenolpyruvate + CO2 (R00345, EC 4.1.1.31). Catalysed by phosphoenolpyruvate carboxylase: Pcal_1392.
4. Oxaloacetate => (S)-Malate. (S)-Malate + NAD+ <=> Oxaloacetate + NADH + H+ (R00342, EC 1.1.1.37). Catalysed by malate dehydrogenase: Pcal_1699.
5. (S)-Malate <=> Fumarate. (S)-Malate <=> Fumarate + H2O (R01082, EC 4.2.1.2). Catalysed by fumarate hydratase subunit alpha: Pcal_1060; fumarate hydratase subunit beta: Pcal_1059.
6. Fumarate <=> Succinate. Quinone + Succinate <=> Hydroquinone + Fumarate (R02164, EC 1.3.5.1). Catalysed by succinate dehydrogenase flavoprotein subunit: Pcal_2127, Pcal_1388; succinate dehydrogenase iron-sulfur subunit: Pcal_2128, Pcal_1389; succinate dehydrogenase cytochrome b subunit: Pcal_2129; succinate dehydrogenase subunit D: Pcal_2130.
7. Succinate => Succinyl-CoA. ATP + Succinate + CoA <=> ADP + Orthophosphate + Succinyl-CoA (R00405, EC 6.2.1.5). Catalysed by succinyl-CoA synthetase alpha subunit: Pcal_1658; succinyl-CoA synthetase beta subunit: Pcal_1657.
8. Succinyl-CoA => Succinate semialdehyde. Succinyl-CoA + NADPH + H+ <=> Succinate semialdehyde + NADP+ + CoA (R09280, EC 1.2.1.76). Catalysed by succinyl-CoA reductase: Pcal_1387.
9. Succinate semialdehyde => 4-Hydroxybutanoic acid. 4-Hydroxybutanoic acid + NADP+ <=> Succinate semialdehyde + H+ + NADPH (R09281, EC 1.1.1.-). Catalysed by succinate semialdehyde reductase (NADPH): Pcal_1391.
10. 4-Hydroxybutanoic acid => 4-Hydroxybutyryl-CoA. 4-Hydroxybutanoic acid + ATP + CoA <=> 4-Hydroxybutyryl-CoA + AMP + Diphosphate (R09279, EC 6.2.1.40). Catalysed by 4-hydroxybutyrate---CoA ligase (AMP-forming): Pcal_1386.
11. 4-Hydroxybutyryl-CoA => Crotonoyl-CoA. 4-Hydroxybutyryl-CoA <=> Crotonoyl-CoA + H2O (R10782, EC 4.2.1.120). Catalysed by 4-hydroxybutyryl-CoA dehydratase / vinylacetyl-CoA-Delta-isomerase: Pcal_1396.
12. Crotonoyl-CoA => (S)-3-Hydroxybutanoyl-CoA. (S)-3-Hydroxybutanoyl-CoA <=> Crotonoyl-CoA + H2O (R03026, EC 4.2.1.17). Catalysed by enoyl-CoA hydratase / 3-hydroxyacyl-CoA dehydrogenase: Pcal_0841.
13. (S)-3-Hydroxybutanoyl-CoA => Acetoacetyl-CoA. (S)-3-Hydroxybutanoyl-CoA + NAD+ <=> Acetoacetyl-CoA + NADH + H+ (R01975, EC 1.1.1.35). Catalysed by enoyl-CoA hydratase / 3-hydroxyacyl-CoA dehydrogenase: Pcal_0841.
14. Acetoacetyl-CoA => Acetyl-CoA. 2 Acetyl-CoA <=> CoA + Acetoacetyl-CoA (R00238, EC 2.3.1.9). Catalysed by acetyl-CoA C-acetyltransferase: Pcal_1309, Pcal_0781, Pcal_0837, Pcal_1084.

[Reductive citrate cycle (Arnon-Buchanan cycle) (module M00173, partly present)]
1. Acetyl-CoA => Pyruvate. Reaction R01196 (Pcal_0667, Pcal_1769, Pcal_2051, Pcal_2050, Pcal_0668, Pcal_1770, Pcal_1768, Pcal_0666, Pcal_2052, Pcal_0665, Pcal_1767, Pcal_0561, Pcal_0108, Pcal_0107, Pcal_0560), as in step 1 of module M00374.
2. Pyruvate => Phosphoenolpyruvate. Reaction R00199 (Pcal_0313), as in step 2 of module M00374. Alternatively: ATP + Pyruvate + Orthophosphate <=> AMP + Phosphoenolpyruvate + Diphosphate (R00206, EC 2.7.9.1). Catalysed by pyruvate, orthophosphate dikinase: Pcal_0162.
3. Phosphoenolpyruvate => Oxaloacetate. Reaction R00345 (Pcal_1392), as in step 3 of module M00374.
4. Oxaloacetate => (S)-Malate. Reaction R00342 (Pcal_1699), as in step 4 of module M00374.
5. (S)-Malate <=> Fumarate. Reaction R01082 (Pcal_1060, Pcal_1059), as in step 5 of module M00374.
6. Fumarate <=> Succinate. Reaction R02164 (Pcal_2127, Pcal_1388, Pcal_2128, Pcal_1389, Pcal_2129, Pcal_2130), as in step 6 of module M00374.
7. Succinate => Succinyl-CoA. Reaction R00405 (Pcal_1658, Pcal_1657), as in step 7 of module M00374.
8. Succinyl-CoA => 2-Oxoglutarate. 2 Reduced ferredoxin + Succinyl-CoA + CO2 + 2 H+ <=> 2 Oxidized ferredoxin + 2-Oxoglutarate + CoA (R01197, EC 1.2.7.11, 1.2.7.3). Catalysed by 2-oxoglutarate/2-oxoacid ferredoxin oxidoreductase subunit alpha: Pcal_0561, Pcal_0108; 2-oxoglutarate/2-oxoacid ferredoxin oxidoreductase subunit beta: Pcal_0107, Pcal_0560.
9. 2-Oxoglutarate => Isocitrate. Isocitrate + NADP+ <=> 2-Oxoglutarate + CO2 + NADPH + H+ (R00267, EC 1.1.1.42). Catalysed by isocitrate dehydrogenase: Pcal_0579.
10. Isocitrate => cis-Aconitate. Isocitrate <=> cis-Aconitate + H2O (R01900, EC 4.2.1.3). Catalysed by aconitate hydratase: Pcal_0804.
11. cis-Aconitate => Citrate. Citrate <=> cis-Aconitate + H2O (R01325, EC 4.2.1.3). Catalysed by aconitate hydratase: Pcal_0804.
12. Citrate => (3S)-Citryl-CoA. Reaction R01322. No gene is listed for this step.
13. (3S)-Citryl-CoA => Oxaloacetate + Acetyl-CoA. Reaction R00354. No gene is listed for this step.

[Further reactions]
- Propenoyl-CoA => Propanoyl-CoA. Propanoyl-CoA + NADP+ <=> Propenoyl-CoA + NADPH + H+ (R00919, EC 1.3.1.84). Catalysed by acryloyl-coenzyme A reductase: Pcal_0882.
- 10-Formyltetrahydrofolate => 5,10-Methenyltetrahydrofolate. 5,10-Methenyltetrahydrofolate + H2O <=> 10-Formyltetrahydrofolate + H+ (R01655, EC 3.5.4.9). Catalysed by methylenetetrahydrofolate dehydrogenase (NADP+) / methenyltetrahydrofolate cyclohydrolase: Pcal_1897.
- 5,10-Methenyltetrahydrofolate => 5,10-Methylenetetrahydrofolate. 5,10-Methylenetetrahydrofolate + NADP+ <=> 5,10-Methenyltetrahydrofolate + NADPH (R01220, EC 1.5.1.5). Catalysed by methylenetetrahydrofolate dehydrogenase (NADP+) / methenyltetrahydrofolate cyclohydrolase: Pcal_1897.
- Acetate => Acetyl-CoA. ATP + Acetate + CoA <=> AMP + Diphosphate + Acetyl-CoA (R00235, EC 6.2.1.1). Catalysed by acetyl-CoA synthetase: Pcal_0166, Pcal_0380, Pcal_1562.

[Compounds on the reference map, across all species]
CO2; Pyruvate; Acetyl-CoA; 2-Oxoglutarate; Acetate; Oxaloacetate; Succinate; Glyoxylate; Formate; Phosphoenolpyruvate; Malonyl-CoA; Succinyl-CoA; Propanoyl-CoA; Tetrahydrofolate; Fumarate; 5,10-Methylenetetrahydrofolate; (S)-Malate; Citrate; 3-Oxopropanoate; Acetyl phosphate; Succinate semialdehyde; 10-Formyltetrahydrofolate; CO; HCO3-; Isocitrate; Acetoacetyl-CoA; cis-Aconitate; 5-Methyltetrahydrofolate; 5,10-Methenyltetrahydrofolate; (3S)-Citryl-CoA; (S)-Methylmalonyl-CoA; Crotonoyl-CoA; Propenoyl-CoA; 4-Hydroxybutanoic acid; (3S)-Citramalyl-CoA; 3-Hydroxypropanoate; (S)-3-Hydroxybutanoyl-CoA; (R)-Methylmalonyl-CoA; L-Malyl-CoA; 3-Hydroxypropionyl-CoA; L-erythro-3-Methylmalyl-CoA; 2-Methylfumaryl-CoA; 4-Hydroxybutyryl-CoA; 3-Methylfumaryl-CoA

[Modules complete in this genome]
- Dicarboxylate-hydroxybutyrate cycle (M00374)

[Related pathways]
- Carbon fixation by Calvin cycle
